Organism: Anoxybacteroides tepidamans. Proteins placed by automatic annotation (unreviewed entries).

Member: cytochrome-c oxidase (EC 7.1.1.9). Genes: HNQ34_000908 (A0A7W8MV21)
  4 Fe(II)-[cytochrome c] + O2 + 8 H(+)(in) = 4 Fe(III)-[cytochrome c] + 2 H2O + 4 H(+)(out) [RHEA:11436]
Member: cytochrome-c oxidase (EC 7.1.1.9). Genes: HNQ34_001172 (A0A7W8INZ9)
  4 Fe(II)-[cytochrome c] + O2 + 8 H(+)(in) = 4 Fe(III)-[cytochrome c] + 2 H2O + 4 H(+)(out) [RHEA:11436]
  2 a quinol + O2 = 2 a quinone + 2 H2O [RHEA:55376]

Pathway: oxidative phosphorylation (energy metabolism) in Anoxybacteroides tepidamans.
